A KEGG organism pathway
Organism: Ectothiorhodospira sp. BSL-9 (Prokaryotes > Bacteria > other Gammaproteobacteria > Ectothiorhodospira)
Derived from the reference map by orthology, which does not show that the pathway is active here.
Only part of this genome's gene assignments is listed here.

[Reactions]
5-Oxopentanoate <=> Glutarate. 5-Oxopentanoate + NAD+ + H2O <=> Glutarate + NADH + H+ (R02401, EC 1.2.1.20). Catalysed by succinate-semialdehyde dehydrogenase / glutarate-semialdehyde dehydrogenase: ECTOBSL9_0358.
Acetoacetyl-CoA => Acetyl-CoA. 2 Acetyl-CoA <=> CoA + Acetoacetyl-CoA (R00238, EC 2.3.1.9). Catalysed by acetyl-CoA C-acetyltransferase: ECTOBSL9_1891.
[Dihydrolipoyllysine-residue succinyltransferase] S-glutaryldihydrolipoyllysine => Glutaryl-CoA. Glutaryl-CoA + Enzyme N6-(dihydrolipoyl)lysine <=> CoA + [Dihydrolipoyllysine-residue succinyltransferase] S-glutaryldihydrolipoyllysine (R02571, EC 2.3.1.61). Catalysed by 2-oxoglutarate dehydrogenase E2 component (dihydrolipoamide succinyltransferase): ECTOBSL9_1122.
Enzyme N6-(dihydrolipoyl)lysine => Enzyme N6-(lipoyl)lysine. Enzyme N6-(dihydrolipoyl)lysine + NAD+ <=> Enzyme N6-(lipoyl)lysine + NADH + H+ (R07618, EC 1.8.1.4). Catalysed by dihydrolipoyl dehydrogenase: ECTOBSL9_0782, ECTOBSL9_1121, ECTOBSL9_1801, ECTOBSL9_2155.
D-Lysine <=> 6-Amino-2-oxohexanoate. D-Lysine + 2-Oxo acid <=> 6-Amino-2-oxohexanoate + D-Amino acid (R02851, EC 2.6.1.21). Catalysed by D-alanine transaminase: ECTOBSL9_1705.

Name of this pathway: Lysine degradation - Ectothiorhodospira sp. BSL-9
KEGG pathway ebs00310
Class: Metabolism > Amino acid metabolism
